Pathway: Cationic antimicrobial peptide (CAMP) resistance - Bacillus paralicheniformis
KEGG pathway blh01503
Organism: Bacillus paralicheniformis (Prokaryotes > Bacteria > Bacilli > Bacillus)
Derived from the reference map by orthology, which does not show that the pathway is active here.
Class: Human Diseases > Drug resistance: antimicrobial

Cationic antimicrobial peptides (CAMPs) play an important role in host defense against microbial infection and are key components of the innate immune response. These are found among all classes of life ranging from prokaryotes to humans. In addition to the natural peptides, thousands of synthetic variants have been produced. CAMPs weaken the integrity of the bacterial inner and outer membranes and subsequently kill bacterial cells. On the other hand, bacteria have developed a number of mechanisms against CAMPs. These resistance mechanisms include decreased affinity to CAMPs by substitution of anionic cell surface constituents with cationic molecules; biosynthesis and crosslinking of cell envelope components; external trapping mechanisms that bind or neutralize the CAMPs by direct secretion of proteins, or the release of CAMPs binding molecules from the host cell surface; membrane efflux pumps; and production of peptidases.

Interactions and regulation (reference wiring, genes placed by orthology):
* dltD binds dltB.
* dltC binds D-Alanine.

Genes:
* cwlD (BaLi_c01920): germination-specific N-acetylmuramoyl-L-alanine amidase CwlD [K01448; EC 3.5.1.28]
* BaLi_c11430: N-acetylmuramoyl-L-alanine amidase [K01448; EC 3.5.1.28]
* cwlC (BaLi_c20110): N-acetylmuramoyl-L-alanine amidase CwlC [K01448; EC 3.5.1.28]
* yqiI (BaLi_c26740): putative N-acetylmuramoyl-L-alanine amidase YqiI [K01448; EC 3.5.1.28]
* yrvJ (BaLi_c29830): putative N-acetylmuramoyl-L-alanine amidase [K01448; EC 3.5.1.28]
* lytC (BaLi_c38070): N-acetylmuramoyl-L-alanine amidase LytC [K01448; EC 3.5.1.28]
* ldt (BaLi_c16530): putative L,D-transpeptidase Ldt [K19236]
* htrA (BaLi_c15300): do-like serine protease HtrA [K04771; EC 3.4.21.107]
* htrB (BaLi_c35450): HtrA-like serine protease HtrB [K04771; EC 3.4.21.107]
* dltA (BaLi_c40890): D-alanine--poly(phosphoribitol) ligase subunit 1 [K03367; EC 6.1.1.13]
* dltB (BaLi_c40900): D-alanyl-lipoteichoic acid biosynthesis protein DltB [K03739]
* dltC (BaLi_c40910): D-alanine--poly(phosphoribitol) ligase subunit 2 [K14188; EC 6.1.1.13]
* dltD (BaLi_c40920): D-alanyl-lipoteichoic acid biosynthesis protein [K03740]
* mprF (BaLi_c09740): putative phosphatidylglycerol lysyltransferase MprF [K14205; EC 2.3.2.3]
